Peptidoglycan biosynthesis - Streptomyces sp. NL15-2K
KEGG pathway kbu00550
Organism: Streptomyces sp. NL15-2K (Prokaryotes > Bacteria > Actinomycetota > Streptomyces)
The steps and any description are KEGG's general ones. This genome's genes are matched to them by orthology.
Class: Metabolism > Glycan biosynthesis and metabolism

Peptidoglycan is a macromolecule made of long aminosugar strands cross-linked by short peptides. It forms the cell wall in bacteria surrounding the cytoplasmic membrane. The glycan strands are typically comprised of repeating N-acetylglucosamine (GlcNAc) and N-acetylmuramic acid (MurNAc) disaccharides. Each MurNAc is linked to a peptide of three to five amino acid residues. Disaccharide subunits are first assembled on the cytoplasmic side of the bacterial membrane on a polyisoprenoid anchor (lipid I and II). Polymerization of disaccharide subunits by transglycosylases and cross-linking of glycan strands by transpeptidases occur on the other side of the membrane. Bacterial cell wall biosynthesis inhibitors form a major class of antibiotics.

[Reactions]
- UDP-N-acetyl-alpha-D-glucosamine => UDP-N-acetyl-3-(1-carboxyvinyl)-D-glucosamine. Phosphoenolpyruvate + UDP-N-acetyl-alpha-D-glucosamine <=> UDP-N-acetyl-3-(1-carboxyvinyl)-D-glucosamine + Orthophosphate (R00660, EC 2.5.1.7). Catalysed by UDP-N-acetylglucosamine 1-carboxyvinyltransferase: murA (Q4V64_19655), Q4V64_39640.
- UDP-N-acetyl-3-(1-carboxyvinyl)-D-glucosamine => UDP-N-acetylmuramate. UDP-N-acetylmuramate + NAD+ <=> UDP-N-acetyl-3-(1-carboxyvinyl)-D-glucosamine + NADH + H+ (R03191, EC 1.3.1.98). Catalysed by UDP-N-acetylmuramate dehydrogenase: Q4V64_31065.
- UDP-N-acetylmuramate => UDP-N-acetylmuramoyl-L-alanine. ATP + UDP-N-acetylmuramate + L-Alanine <=> ADP + Orthophosphate + UDP-N-acetylmuramoyl-L-alanine (R03193, EC 6.3.2.8). Catalysed by UDP-N-acetylmuramate--alanine ligase: murC (Q4V64_40050).
- UDP-N-acetylmuramoyl-L-alanine => UDP-N-acetylmuramoyl-L-alanyl-D-glutamate. ATP + UDP-N-acetylmuramoyl-L-alanine + D-Glutamate <=> ADP + Orthophosphate + UDP-N-acetylmuramoyl-L-alanyl-D-glutamate (R02783, EC 6.3.2.9). Catalysed by UDP-N-acetylmuramoylalanine--D-glutamate ligase: murD (Q4V64_13065).
- UDP-N-acetylmuramoyl-L-alanyl-gamma-D-glutamyl-L-lysine + D-Alanyl-D-alanine => UDPMurNAc(oyl-L-Ala-D-gamma-Glu-L-Lys-D-Ala-D-Ala). ATP + UDP-N-acetylmuramoyl-L-alanyl-gamma-D-glutamyl-L-lysine + D-Alanyl-D-alanine <=> ADP + Orthophosphate + UDPMurNAc(oyl-L-Ala-D-gamma-Glu-L-Lys-D-Ala-D-Ala) (R04573, EC 6.3.2.10). Catalysed by UDP-N-acetylmuramoyl-tripeptide--D-alanyl-D-alanine ligase: murF (Q4V64_13075), murF (Q4V64_46375).
- UDPMurNAc(oyl-L-Ala-D-gamma-Glu-L-Lys-D-Ala-D-Ala) + di-trans,poly-cis-Undecaprenyl phosphate => MurAc(oyl-L-Ala-D-gamma-Glu-L-Lys-D-Ala-D-Ala)-diphospho-undecaprenol. UDPMurNAc(oyl-L-Ala-D-gamma-Glu-L-Lys-D-Ala-D-Ala) + di-trans,poly-cis-Undecaprenyl phosphate <=> UMP + MurAc(oyl-L-Ala-D-gamma-Glu-L-Lys-D-Ala-D-Ala)-diphospho-undecaprenol (R05629, EC 2.7.8.13). Catalysed by phospho-N-acetylmuramoyl-pentapeptide-transferase: mraY (Q4V64_13070).
- MurAc(oyl-L-Ala-D-gamma-Glu-L-Lys-D-Ala-D-Ala)-diphospho-undecaprenol => Undecaprenyl-diphospho-N-acetylmuramoyl-(N-acetylglucosamine)-L-alanyl-gamma-D-glutamyl-L-lysyl-D-alanyl-D-alanine. MurAc(oyl-L-Ala-D-gamma-Glu-L-Lys-D-Ala-D-Ala)-diphospho-undecaprenol + UDP-N-acetyl-alpha-D-glucosamine <=> Undecaprenyl-diphospho-N-acetylmuramoyl-(N-acetylglucosamine)-L-alanyl-gamma-D-glutamyl-L-lysyl-D-alanyl-D-alanine + UDP (R05662, EC 2.4.1.227). Catalysed by UDP-N-acetylglucosamine--N-acetylmuramyl-(pentapeptide) pyrophosphoryl-undecaprenol N-acetylglucosamine transferase: murG (Q4V64_13055), Q4V64_27265.
- Undecaprenyl-diphospho-N-acetylmuramoyl-(N-acetylglucosamine)-L-alanyl-gamma-D-glutamyl-L-lysyl-D-alanyl-D-alanine => Undecaprenyl-diphospho-N-acetylmuramoyl-(N-acetylglucosamine)-L-alanyl-D-isoglutaminyl-L-lysyl-D-alanyl-D-alanine. ATP + Undecaprenyl-diphospho-N-acetylmuramoyl-(N-acetylglucosamine)-L-alanyl-gamma-D-glutamyl-L-lysyl-D-alanyl-D-alanine + Ammonia <=> ADP + Orthophosphate + Undecaprenyl-diphospho-N-acetylmuramoyl-(N-acetylglucosamine)-L-alanyl-D-isoglutaminyl-L-lysyl-D-alanyl-D-alanine (R05030, EC 6.3.5.13). Catalysed by lipid II isoglutaminyl synthase (glutamine-hydrolysing): Q4V64_06715; lipid II isoglutaminyl synthase (glutamine-hydrolysing): Q4V64_06710.
- UDP-N-acetylmuramoyl-L-alanyl-D-glutamate => UDP-N-acetylmuramoyl-L-alanyl-gamma-D-glutamyl-meso-2,6-diaminopimelate. ATP + UDP-N-acetylmuramoyl-L-alanyl-D-glutamate + meso-2,6-Diaminoheptanedioate <=> ADP + Orthophosphate + UDP-N-acetylmuramoyl-L-alanyl-gamma-D-glutamyl-meso-2,6-diaminopimelate (R02788, EC 6.3.2.13). Catalysed by UDP-N-acetylmuramoyl-L-alanyl-D-glutamate--2,6-diaminopimelate ligase: Q4V64_13080.
- UDP-N-acetylmuramoyl-L-alanyl-gamma-D-glutamyl-meso-2,6-diaminopimelate + D-Alanyl-D-alanine => UDP-N-acetylmuramoyl-L-alanyl-D-glutamyl-6-carboxy-L-lysyl-D-alanyl-D-alanine. ATP + UDP-N-acetylmuramoyl-L-alanyl-gamma-D-glutamyl-meso-2,6-diaminopimelate + D-Alanyl-D-alanine <=> ADP + Orthophosphate + UDP-N-acetylmuramoyl-L-alanyl-D-glutamyl-6-carboxy-L-lysyl-D-alanyl-D-alanine (R04617, EC 6.3.2.10). Catalysed by UDP-N-acetylmuramoyl-tripeptide--D-alanyl-D-alanine ligase: murF.
- UDP-N-acetylmuramoyl-L-alanyl-D-glutamyl-6-carboxy-L-lysyl-D-alanyl-D-alanine + di-trans,poly-cis-Undecaprenyl phosphate => Undecaprenyl-diphospho-N-acetylmuramoyl-L-alanyl-D-glutamyl-meso-2,6-diaminopimeloyl-D-alanyl-D-alanine. UDP-N-acetylmuramoyl-L-alanyl-D-glutamyl-6-carboxy-L-lysyl-D-alanyl-D-alanine + di-trans,poly-cis-Undecaprenyl phosphate <=> UMP + Undecaprenyl-diphospho-N-acetylmuramoyl-L-alanyl-D-glutamyl-meso-2,6-diaminopimeloyl-D-alanyl-D-alanine (R05630, EC 2.7.8.13). Catalysed by phospho-N-acetylmuramoyl-pentapeptide-transferase: mraY.
- Undecaprenyl-diphospho-N-acetylmuramoyl-L-alanyl-D-glutamyl-meso-2,6-diaminopimeloyl-D-alanyl-D-alanine => Undecaprenyl-diphospho-N-acetylmuramoyl-(N-acetylglucosamine)-L-alanyl-D-glutamyl-meso-2,6-diaminopimeloyl-D-alanyl-D-alanine. Undecaprenyl-diphospho-N-acetylmuramoyl-L-alanyl-D-glutamyl-meso-2,6-diaminopimeloyl-D-alanyl-D-alanine + UDP-N-acetyl-alpha-D-glucosamine <=> Undecaprenyl-diphospho-N-acetylmuramoyl-(N-acetylglucosamine)-L-alanyl-D-glutamyl-meso-2,6-diaminopimeloyl-D-alanyl-D-alanine + UDP (R05032, EC 2.4.1.227). Catalysed by UDP-N-acetylglucosamine--N-acetylmuramyl-(pentapeptide) pyrophosphoryl-undecaprenol N-acetylglucosamine transferase: murG, Q4V64_27265.
- UDP-N-acetyl-3-(1-carboxyvinyl)-D-glucosamine => UDP-N-acetylmuramate. UDP-N-acetylmuramate + NADP+ <=> UDP-N-acetyl-3-(1-carboxyvinyl)-D-glucosamine + NADPH + H+ (R03192, EC 1.3.1.98). Catalysed by UDP-N-acetylmuramate dehydrogenase: Q4V64_31065.
- D-Alanine <=> D-Alanyl-D-alanine. ATP + 2 D-Alanine <=> ADP + Orthophosphate + D-Alanyl-D-alanine (R01150, EC 6.3.2.4). Catalysed by D-alanine-D-alanine ligase: Q4V64_37585.
- trans,trans-Farnesyl diphosphate => di-trans,poly-cis-Undecaprenyl diphosphate. trans,trans-Farnesyl diphosphate + 8 Isopentenyl diphosphate <=> di-trans,poly-cis-Undecaprenyl diphosphate + 8 Diphosphate (R06447, EC 2.5.1.31). Catalysed by undecaprenyl diphosphate synthase: Q4V64_16190.
- di-trans,poly-cis-Undecaprenyl diphosphate => di-trans,poly-cis-Undecaprenyl phosphate. di-trans,poly-cis-Undecaprenyl diphosphate + H2O <=> di-trans,poly-cis-Undecaprenyl phosphate + Orthophosphate (R05627, EC 3.6.1.27). Catalysed by undecaprenyl-diphosphatase: Q4V64_07690, Q4V64_50185; undecaprenyl-diphosphatase: Q4V64_24235.

[Other genes on the map]
- Q4V64_11680: penicillin-binding transpeptidase domain-containing protein [K05364]
- ftsW (Q4V64_13060): putative lipid II flippase FtsW [K03588; EC 2.4.99.28]
- Q4V64_13085: penicillin-binding protein 2 [K03587; EC 3.4.16.4]
- rodA (Q4V64_16795): rod shape-determining protein RodA [K05837; EC 2.4.99.28]
- mrdA (Q4V64_16800): penicillin-binding protein 2 [K05515; EC 3.4.16.4]
- Q4V64_22420: hypothetical protein [K07258; EC 3.4.16.4]
- Q4V64_26020: penicillin-binding protein 2 [K05364]
- Q4V64_26025: peptidoglycan glycosyltransferase [K03588; EC 2.4.99.28]
- dacB (Q4V64_26285): D-alanyl-D-alanine carboxypeptidase/D-alanyl-D-alanine-endopeptidase [K07259; EC 3.4.16.4, 3.4.21.-]
- Q4V64_26290: hypothetical protein [K07258; EC 3.4.16.4]
- dacB (Q4V64_29635): D-alanyl-D-alanine carboxypeptidase/D-alanyl-D-alanine-endopeptidase [K07259; EC 3.4.16.4, 3.4.21.-]
- Q4V64_32245: hypothetical protein [K07258; EC 3.4.16.4]
- Q4V64_33615: transglycosylase domain-containing protein [K05366; EC 2.4.99.28, 3.4.16.4]
- Q4V64_35385: penicillin-binding transpeptidase domain-containing protein [K05364]
- Q4V64_35390: peptidoglycan glycosyltransferase [K03588; EC 2.4.99.28]
- dacB (Q4V64_47485): D-alanyl-D-alanine carboxypeptidase/D-alanyl-D-alanine-endopeptidase [K07259; EC 3.4.16.4, 3.4.21.-]
- Q4V64_50225: hypothetical protein [K07258; EC 3.4.16.4]
- Q4V64_53290: M15 family metallopeptidase [K07260; EC 3.4.17.14]

[Compounds on the reference map, across all species]
UDP-N-acetyl-alpha-D-glucosamine; D-Alanine; trans,trans-Farnesyl diphosphate; UDP-N-acetylmuramoyl-L-alanyl-D-glutamate; D-Alanyl-D-alanine; UDP-N-acetylmuramate; UDP-N-acetylmuramoyl-L-alanine; di-trans,poly-cis-Undecaprenyl diphosphate; UDP-N-acetyl-3-(1-carboxyvinyl)-D-glucosamine; UDPMurNAc(oyl-L-Ala-D-gamma-Glu-L-Lys-D-Ala-D-Ala); MurAc(oyl-L-Ala-D-gamma-Glu-L-Lys-D-Ala-D-Ala)-diphospho-undecaprenol; UDP-N-acetylmuramoyl-L-alanyl-gamma-D-glutamyl-meso-2,6-diaminopimelate; UDP-N-acetylmuramoyl-L-alanyl-D-glutamyl-6-carboxy-L-lysyl-D-alanyl-D-alanine; UDP-N-acetylmuramoyl-L-alanyl-gamma-D-glutamyl-L-lysine; Undecaprenyl-diphospho-N-acetylmuramoyl-(N-acetylglucosamine)-L-alanyl-gamma-D-glutamyl-L-lysyl-D-alanyl-D-alanine; Undecaprenyl-diphospho-N-acetylmuramoyl-(N-acetylglucosamine)-L-alanyl-D-isoglutaminyl-L-lysyl-D-alanyl-D-alanine; Undecaprenyl-diphospho-N-acetylmuramoyl-(N-acetylglucosamine)-L-alanyl-D-isoglutaminyl-L-lysyl-(glycyl)5-D-alanyl-D-alanine; Crosslinked peptidoglycan; Undecaprenyl-diphospho-N-acetylmuramoyl-L-alanyl-D-glutamyl-meso-2,6-diaminopimeloyl-D-alanyl-D-alanine; Undecaprenyl-diphospho-N-acetylmuramoyl-(N-acetylglucosamine)-L-alanyl-D-glutamyl-meso-2,6-diaminopimeloyl-D-alanyl-D-alanine; Undecaprenyl-diphospho-N-acetylmuramoyl-(N-acetylglucosamine)-L-alanyl-D-isoglutaminyl-L-lysyl-(glycyl)-D-alanyl-D-alanine; Undecaprenyl-diphospho-N-acetylmuramoyl-(N-acetylglucosamine)-L-alanyl-D-isoglutaminyl-L-lysyl-(glycyl)3-D-alanyl-D-alanine; Undecaprenyl-diphospho-N-acetylmuramoyl-(N-acetylglucosamine)-L-alanyl-gamma-D-glutamyl-L-lysyl-(L-alanyl-L-alanyl)-D-alanyl-D-alanine; Undecaprenyl-diphospho-N-acetylmuramoyl-(N-acetylglucosamine)-L-alanyl-gamma-D-glutamyl-L-lysyl-(L-alanyl)-D-alanyl-D-alanine; di-trans,poly-cis-Undecaprenyl phosphate; di-trans,poly-cis-Undecaprenol; UDP-N-acetyl-alpha-D-muramoyl-L-alanyl-L-glutamate

[Related pathways]
- D-Amino acid metabolism; Amino sugar and nucleotide sugar metabolism; Terpenoid backbone biosynthesis
